Pathway: Glycerophospholipid metabolism - Brachybacterium ginsengisoli
KEGG pathway bgg00564
Organism: Brachybacterium ginsengisoli (Prokaryotes > Bacteria > Actinomycetota > Brachybacterium)
Genes are placed on KEGG's reference pathway by orthology. The organism may not use every step.
Class: Metabolism > Lipid metabolism

Reactions
Phosphatidate => CDP-diacylglycerol. CTP + Phosphatidate <=> Diphosphate + CDP-diacylglycerol (R01799, EC 2.7.7.41). Catalysed by phosphatidate cytidylyltransferase: CFK41_11825.
1,2-Diacyl-sn-glycerol => Phosphatidate. ATP + 1,2-Diacyl-sn-glycerol <=> ADP + Phosphatidate (R02240, EC 2.7.1.107). Catalysed by diacylglycerol kinase (ATP): CFK41_08740, CFK41_13480.
sn-Glycero-3-phosphocholine => sn-Glycerol 3-phosphate + Choline. sn-Glycero-3-phosphocholine + H2O <=> Choline + sn-Glycerol 3-phosphate (R01030, EC 3.1.4.46). Catalysed by glycerophosphoryl diester phosphodiesterase: CFK41_00585, CFK41_00590, CFK41_08775.
sn-Glycerol 3-phosphate <=> Glycerone phosphate. sn-Glycerol 3-phosphate + NAD+ <=> Glycerone phosphate + NADH + H+ (R00842, EC 1.1.1.94). Catalysed by glycerol-3-phosphate dehydrogenase (NAD(P)+): CFK41_07380.
1-Acyl-sn-glycerol 3-phosphate => Phosphatidate. Phosphatidate + CoA <=> 1-Acyl-sn-glycerol 3-phosphate + Acyl-CoA (R02241, EC 2.3.1.51). Catalysed by 1-acyl-sn-glycerol-3-phosphate acyltransferase: CFK41_09805, CFK41_02910, CFK41_03935, CFK41_07375.
sn-Glycerol 3-phosphate <=> Glycerone phosphate. sn-Glycerol 3-phosphate + NADP+ <=> Glycerone phosphate + NADPH + H+ (R00844, EC 1.1.1.94). Catalysed by glycerol-3-phosphate dehydrogenase (NAD(P)+): CFK41_07380.
sn-Glycerol 3-phosphate <=> Glycerone phosphate. sn-Glycerol 3-phosphate + FAD <=> Glycerone phosphate + FADH2 (R00848, EC 1.1.5.3). Catalysed by glycerol-3-phosphate dehydrogenase: CFK41_01135.
sn-Glycerol 3-phosphate => CDP-glycerol. CTP + sn-Glycerol 3-phosphate <=> Diphosphate + CDP-glycerol (R00856, EC 2.7.7.39). Catalysed by glycerol-3-phosphate cytidylyltransferase: CFK41_15805.
sn-Glycero-3-phosphoethanolamine => Ethanolamine + sn-Glycerol 3-phosphate. sn-Glycero-3-phosphoethanolamine + H2O <=> Ethanolamine + sn-Glycerol 3-phosphate (R01470, EC 3.1.4.46). Catalysed by glycerophosphoryl diester phosphodiesterase: CFK41_00585, CFK41_00590, CFK41_08775.
CDP-diacylglycerol => Phosphatidylglycerophosphate. CDP-diacylglycerol + sn-Glycerol 3-phosphate <=> CMP + Phosphatidylglycerophosphate (R01801, EC 2.7.8.5). Catalysed by CDP-diacylglycerol---glycerol-3-phosphate 3-phosphatidyltransferase: pgsA (CFK41_11655).
CDP-diacylglycerol + Phosphatidylglycerol => Cardiolipin. Phosphatidylglycerol + CDP-diacylglycerol <=> Cardiolipin + CMP (R02030, EC 2.7.8.41). Catalysed by cardiolipin synthase (CMP-forming): CFK41_11360.
Phosphatidylglycerol => Cardiolipin. 2 Phosphatidylglycerol <=> Cardiolipin + Glycerol (R07390, EC 2.7.8.-). Catalysed by cardiolipin synthase A/B: cls (CFK41_12870).
